Glyoxylate cycle in Mycolicibacterium holsaticum

Class: Carbohydrate metabolism. Proteins placed by automatic annotation (unreviewed entries).

Sub-pathway: (S)-malate from isocitrate
Step 2 of 2: malate synthase (EC 2.3.3.9). Genes: glcB (BHQ17_20675, A0A1E3R920)
  glyoxylate + acetyl-CoA + H2O = (S)-malate + CoA + H(+) [RHEA:18181]
